Phenylacetate degradation in Jannaschia seohaensis

Class: Aromatic compound metabolism. Proteins placed by automatic annotation (unreviewed entries).

Member: phenylacetate--CoA ligase (EC 6.2.1.30). Genes: BCF38_101334 (A0A2Y9C3Q0)
  2-phenylacetate + ATP + CoA = phenylacetyl-CoA + AMP + diphosphate [RHEA:20956]
